Pathway: Fatty acid degradation - Desulforamulus ruminis
KEGG pathway dru00071
Organism: Desulforamulus ruminis (Prokaryotes > Bacteria > Clostridia > Desulforamulus)
Derived from the reference map by orthology, which does not show that the pathway is active here.
Class: Metabolism > Lipid metabolism

Reactions
* Hexadecanoic acid <=> Palmitoyl-CoA. ATP + Hexadecanoic acid + CoA <=> AMP + Palmitoyl-CoA + Diphosphate (R01280, EC 6.2.1.3). Catalysed by long-chain-fatty-acid---CoA ligase: Desru_0560.
* Primary alcohol <=> Aldehyde. Primary alcohol + NAD+ <=> Aldehyde + NADH + H+ (R00623, EC 1.1.1.1). Catalysed by S-(hydroxymethyl)glutathione dehydrogenase / alcohol dehydrogenase: Desru_2528; acetaldehyde dehydrogenase / alcohol dehydrogenase: Desru_0619; alcohol dehydrogenase: Desru_1382.
* Aldehyde <=> Fatty acid. Aldehyde + NAD+ + H2O <=> Fatty acid + NADH + H+ (R00631, EC 1.2.1.3). Catalysed by aldehyde dehydrogenase (NAD+): Desru_3510.

Modules complete in this genome
* beta-Oxidation, acyl-CoA synthesis (M00086)
